Organism: Paracrocinitomix mangrovi GM2-3-6-6, genome GCF_019740355.2 (Bacteroidota); 12 of 18 orthologous groups of one pathway present.

- GpsA, Glycerol-3-phosphate dehydrogenase (COG0240; EC 1.1.1.94): K6119_RS08860 (WP_221838363.1, 333 aa)
  (1) sn-glycerol 3-phosphate + NAD(+) = dihydroxyacetone phosphate + NADH + H(+). (2) sn-glycerol 3-phosphate + NADP(+) = dihydroxyacetone phosphate + NADPH + H(+)
- HMG1, Hydroxymethylglutaryl-CoA reductase (COG1257; EC 1.1.1.34): K6119_RS02995 (WP_221833810.1, 443 aa), K6119_RS10895 (WP_221838988.1, 765 aa)
  (R)-mevalonate + 2 NADP(+) + CoA = (3S)-3-hydroxy-3-methylglutaryl-CoA + 2 NADPH + 2 H(+)
- ERG12, Mevalonate kinase (COG1577; EC 2.7.1.36): K6119_RS03000 (WP_221833809.1, 305 aa), K6119_RS03010 (WP_221833805.1, 313 aa)
  (R)-mevalonate + ATP = (R)-5-phosphomevalonate + ADP + H(+)
- MVD1, Mevalonate pyrophosphate decarboxylase (COG3407; EC 4.1.1.33): K6119_RS03005 (WP_221833807.1, 351 aa)
  (R)-5-diphosphomevalonate + ATP = isopentenyl diphosphate + ADP + CO2 + phosphate
- LldD, Isopentenyl-diphosphate delta-isomerase (COG1304; EC 5.3.3.2): K6119_RS02990 (WP_221833811.1, 340 aa)
  isopentenyl diphosphate = dimethylallyl diphosphate
- Dxr, 1-deoxy-D-xylulose 5-phosphate reductoisomerase (COG0743; EC 1.1.1.267): K6119_RS11660 (WP_221831883.1, 385 aa)
  2-C-methyl-D-erythritol 4-phosphate + NADP(+) = 1-deoxy-D-xylulose 5-phosphate + NADPH + H(+)
- IspA, Geranylgeranyl pyrophosphate synthase (COG0142; EC 2.5.1.10): K6119_RS03015 (WP_221833804.1, 325 aa), K6119_RS14240 (WP_237828024.1, 333 aa), K6119_RS14295 (WP_221832775.1, 325 aa)
  isopentenyl diphosphate + (2E)-geranyl diphosphate = (2E,6E)-farnesyl diphosphate + diphosphate
- IspD, 2-C-methyl-D-erythritol 4-phosphate cytidylyltransferase (COG1211; EC 2.7.7.60): K6119_RS08445 (WP_221838193.1, 226 aa)
  2-C-methyl-D-erythritol 4-phosphate + CTP + H(+) = 4-CDP-2-C-methyl-D-erythritol + diphosphate
- IspE, 4-diphosphocytidyl-2-C-methyl-D-erythritol 2-phosphate synthase (COG1947; EC 2.7.1.148): K6119_RS02880 (WP_221833837.1, 255 aa)
  4-CDP-2-C-methyl-D-erythritol + ATP = 4-CDP-2-C-methyl-D-erythritol 2-phosphate + ADP + H(+)
- IspF, 2-C-methyl-D-erythritol 2,4-cyclodiphosphate synthase (COG0245; EC 4.6.1.12): K6119_RS06640 (WP_237828115.1, 168 aa)
  4-CDP-2-C-methyl-D-erythritol 2-phosphate = 2-C-methyl-D-erythritol 2,4-cyclic diphosphate + CMP
- IspG, 4-hydroxy-3-methylbut-2-enyl diphosphate synthase IspG/GcpE (COG0821; EC 1.17.7.1;EC 1.17.7.3): K6119_RS12770 (WP_237828016.1, 641 aa)
  (2E)-4-hydroxy-3-methylbut-2-enyl diphosphate + 2 oxidized [2Fe-2S]-[ferredoxin] + H2O = 2-C-methyl-D-erythritol 2,4-cyclic diphosphate + 2 reduced [2Fe-2S]-[ferredoxin] + H(+); (2E)-4-hydroxy-3-methylbut-2-enyl diphosphate + oxidized [flavodoxin] + H2O + 2 H(+) = 2-C-methyl-D-erythritol 2,4-cyclic diphosphate + reduced [flavodoxin]
- IspH, 4-Hydroxy-3-methylbut-2-enyl diphosphate reductase IspH (COG0761; EC 1.17.7.4): K6119_RS19265 (WP_221834644.1, 411 aa)
  (1) isopentenyl diphosphate + 2 oxidized [2Fe-2S]-[ferredoxin] + H2O = (2E)-4-hydroxy-3-methylbut-2-enyl diphosphate + 2 reduced [2Fe-2S]-[ferredoxin] + 2 H(+). (2) dimethylallyl diphosphate + 2 oxidized [2Fe-2S]-[ferredoxin] + H2O = (2E)-4-hydroxy-3-methylbut-2-enyl diphosphate + 2 reduced [2Fe-2S]-[ferredoxin] + 2 H(+)
Not found in this genome: GlpA (COG0578), DAK1 (COG2376), GldA (COG0371), PksG (COG3425), ERG8 (COG3890), Idi (COG1443)

Pathway or system: Isoprenoid biosynthesis.
